One subsystem of EMBL GEMs Gorillibacterium massiliense G5, a genome-scale metabolic model of Gorillibacterium massiliense G5: 14 reactions and 19 genes.
The model file names no subsystems; reactions are grouped by the subsystem or pathway that their identifiers have in BiGG, VMH, KEGG or MetaCyc, so a group may be only a fragment of its pathway.

1. Aspartate kinase, EC 2.7.2.4
   L-Aspartate + ATP <=> 4-Phospho-L-aspartate + ADP  (cytosol)
   Genes: WP_040948734.1 or WP_040951381.1

2. Aspartate-semialdehyde dehydrogenase, EC 1.2.1.11
   L-Aspartate 4-semialdehyde + Nicotinamide adenine dinucleotide phosphate + Phosphate <=> 4-Phospho-L-aspartate + H+ + Nicotinamide adenine dinucleotide phosphate - reduced  (cytosol)
   Genes: WP_040948733.1

3. L-allo-threonine dehydrogenase, EC 1.1.1.381
   L-Allo-threonine + Nicotinamide adenine dinucleotide phosphate <=> L-2-Amino-3-oxobutanoate + H+ + Nicotinamide adenine dinucleotide phosphate - reduced  (cytosol)
   Genes: WP_040950994.1 or WP_040950997.1 or WP_040951309.1

4. Homoserine dehydrogenase (NADPH), EC 1.1.1.3
   L-Homoserine + Nicotinamide adenine dinucleotide phosphate <=> L-Aspartate 4-semialdehyde + H+ + Nicotinamide adenine dinucleotide phosphate - reduced  (cytosol)
   Genes: WP_040950082.1

5. Dihydrodipicolinate synthase
   L-Aspartate 4-semialdehyde + Pyruvate => 2,3-Dihydrodipicolinate + H+ + 2 H2O  (cytosol)
   Genes: WP_040948735.1

6. Dihydrodipicolinate reductase (NADPH), EC 1.3.1.26
   2,3-Dihydrodipicolinate + H+ + Nicotinamide adenine dinucleotide phosphate - reduced => Nicotinamide adenine dinucleotide phosphate + 2,3,4,5-Tetrahydrodipicolinate  (cytosol)
   Genes: WP_040951159.1 or WP_040952071.1

7. Tetrahydrodipicolinate succinylase, EC 2.3.1.117
   H2O + Succinyl-CoA + 2,3,4,5-Tetrahydrodipicolinate => Coenzyme A + N-Succinyl-2-L-amino-6-oxoheptanedioate  (cytosol)
   Genes: WP_081757139.1

8. Succinyldiaminopimelate transaminase, EC 2.6.1.17
   2-Oxoglutarate + N-Succinyl-LL-2,6-diaminoheptanedioate <=> L-Glutamate + N-Succinyl-2-L-amino-6-oxoheptanedioate  (cytosol)
   Genes: WP_040950348.1

9. Homoserine kinase, EC 2.7.1.39
   ATP + L-Homoserine => ADP + H+ + O-Phospho-L-homoserine  (cytosol)
   Genes: WP_040950081.1

10. Threonine synthase, EC 4.2.3.1
   H2O + O-Phospho-L-homoserine => Phosphate + L-Threonine  (cytosol)
   Genes: WP_040950083.1 or WP_052339528.1

11. Succinyl-diaminopimelate desuccinylase, EC 3.5.1.18
   H2O + N-Succinyl-LL-2,6-diaminoheptanedioate => LL-2,6-Diaminoheptanedioate + Succinate  (cytosol)
   Genes: WP_081756923.1

12. Diaminopimelate epimerase, EC 5.1.1.7
   LL-2,6-Diaminoheptanedioate <=> Meso-2,6-Diaminoheptanedioate  (cytosol)
   Genes: WP_040948583.1

13. Diaminopimelate decarboxylase, EC 4.1.1.20
   Meso-2,6-Diaminoheptanedioate + H+ => CO2 + L-Lysine  (cytosol)
   Genes: WP_040951253.1

14. Lysine decarboxylase, EC 4.1.1.18
   H+ + L-Lysine => 1,5-Diaminopentane + CO2  (cytosol)
   Genes: WP_040953023.1

Subsystem: Threonine and Lysine Metabolism